Reactions with no subsystem in Mycobacterium tuberculosis variant pinnipedii MP2
Subsystem of AGORA2 Mycobacterium tuberculosis variant pinnipedii MP2, a genome-scale metabolic model of Mycobacterium tuberculosis variant pinnipedii MP2, version 2.01. It holds 1 reaction.

1. bio1
   0.0030965 10-Formyltetrahydrofolate + 0.0030965 2-Demethylmenaquinone 8 + 0.0030965 5-Methyltetrahydrofolate + 0.0030965 acyl carrier protein + 0.025011 Peptidoglycan polymer (n subunits) + 0.0030965 Adenosylcobalamin + 0.42793 L-alanine + 0.0030965 S-Adenosyl-L-methionine + 0.2467 L-arginine + 0.20083 L-asparagine + 0.20083 L-aspartate + 40.1102 ATP + 0.0030965 calcium(2+) + 0.0030965 Chloride + 0.010648 cardiolipin (tetraoctadecanoyl, n-C18:0) + 0.010648 cardiolipin (14-methyl-hexadecanoyl, anteiso-C17) + 0.010648 cardiolipin (15-methyl-hexadecanoyl, iso-C17) + 0.0030965 Coenzyme A + 0.0030965 Co2+ + 0.084104 CTP + 0.0030965 Cu2+ + 0.076147 L-cysteine + 0.011075 dATP + 0.020961 dCTP + 0.020961 dGTP + DNA replication + 0.011075 dTTP + 0.0030965 Flavin adenine dinucleotide oxidized + 0.0030965 Fe2+ + 0.0030965 Fe3+ + 0.21909 L-glutamine + 0.21909 L-glutamate + 0.50987 Glycine + 0.001806 glycerol teichoic acid (n=45), linked, unsubstituted + 0.001806 glycerol teichoic acid (n=45), linked, D-ala substituted + 0.001806 glycerol teichoic acid (n=45), linked, glucose substituted + 0.0030965 Reduced glutathione + 0.13541 GTP + 35.5403 Water + 0.079264 L-histidine + 0.2418 L-isoleucine + 0.0030965 potassium + 0.37539 L-leucine + 0.28544 L-lysine + 0.1278 L-methionine + 0.0030965 magnesium + 0.0030965 Mn2+ + 0.0030965 Menaquinone 8 + 0.0030965 Nicotinamide adenine dinucleotide + 0.0030965 Nicotinamide adenine dinucleotide phosphate + 0.010648 phosphatidylethanolamine (dioctadecanoyl, n-C18:0) + 0.010648 Phosphatidylethanolamine (14-methyl-hexadecanoyl, anteiso-C17) + 0.010648 Phosphatidylethanolamine (15-methyl-hexadecanoyl, iso-C17) + 0.010648 Phosphatidylglycerol (dioctadecanoyl, n-C18:0) + 0.010648 Phosphatidylglycerol (14-methyl-hexadecanoyl, anteiso-C17) + 0.010648 Phosphatidylglycerol (15-methyl-hexadecanoyl, iso-C17) + 0.15452 L-phenylalanine + 0.0030965 Protoheme + 0.18435 L-proline + Protein biosynthesis + 0.0030965 Putrescine + 0.0030965 Pyridoxal 5-phosphate + 0.0030965 Ubiquinone-8 + 0.0030965 Riboflavin + RNA transcription + 0.17946 L-serine + 0.0030965 Siroheme + 0.0030965 sulfate + 0.0030965 Spermidine + 0.001885 minor teichoic acid (acetylgalactosamine glucose phosphate, n=30) + 0.0030965 5,6,7,8-Tetrahydrofolate + 0.0030965 Thiamine diphosphate + 0.21107 L-threonine + 0.047202 L-tryptophan + 0.12068 L-tyrosine + 0.025011 Undecaprenyl diphosphate + 0.090832 UTP + 0.35223 L-valine + 0.0030965 Zinc => 0.025011 Peptidoglycan polymer (n-1 subunits) + 40 ADP + 0.0030965 apoprotein + Produced biomass + 0.0030965 Cobinamide + 0.0030965 5,6-Dimethylbenzimidazole + 40 proton + 39.9969 hydrogenphosphate + 0.48459 Diphosphate  (cytoplasm)